# Carbon fixation pathways in prokaryotes - Fructilactobacillus hinvesii
KEGG pathway fhin00720
Organism: Fructilactobacillus hinvesii (Prokaryotes > Bacteria > Bacilli > Fructilactobacillus)
Genes are placed on KEGG's reference pathway by orthology. The organism may not use every step.
Class: Metabolism > Energy metabolism

[Phosphate acetyltransferase-acetate kinase pathway, acetyl-CoA => acetate (module M00579, complete in this genome)]
Step 1: Acetyl-CoA <=> Acetyl phosphate. Acetyl-CoA + Orthophosphate <=> CoA + Acetyl phosphate (R00230, EC 2.3.1.8). Catalysed by phosphate acetyltransferase: pta (M3M39_06695).
Step 2: Acetyl phosphate <=> Acetate. ATP + Acetate <=> ADP + Acetyl phosphate (R00315, EC 2.7.2.1). Catalysed by acetate kinase: M3M39_05900.

[Further reactions]
* Acetyl-CoA => Malonyl-CoA. ATP + Acetyl-CoA + HCO3- <=> ADP + Orthophosphate + Malonyl-CoA (R00742, EC 6.4.1.2). Catalysed by acetyl-CoA carboxylase, biotin carboxylase subunit: M3M39_00360; acetyl-CoA carboxylase carboxyl transferase subunit alpha: M3M39_00350; acetyl-CoA carboxylase carboxyl transferase subunit beta: M3M39_00355; acetyl-CoA carboxylase biotin carboxyl carrier protein: M3M39_00370.
* Fumarate <=> (S)-Malate. (S)-Malate <=> Fumarate + H2O (R01082, EC 4.2.1.2). Catalysed by fumarate hydratase, class II: M3M39_00415.
* Acetoacetyl-CoA => Acetyl-CoA. 2 Acetyl-CoA <=> CoA + Acetoacetyl-CoA (R00238, EC 2.3.1.9). Catalysed by acetyl-CoA C-acetyltransferase: M3M39_01645.
* Formate + Tetrahydrofolate => 10-Formyltetrahydrofolate. Tetrahydrofolate + Formate + ATP <=> ADP + Orthophosphate + 10-Formyltetrahydrofolate (R00943, EC 6.3.4.3). Catalysed by formate--tetrahydrofolate ligase: M3M39_02875.
* 10-Formyltetrahydrofolate => 5,10-Methenyltetrahydrofolate. 5,10-Methenyltetrahydrofolate + H2O <=> 10-Formyltetrahydrofolate + H+ (R01655, EC 3.5.4.9). Catalysed by methylenetetrahydrofolate dehydrogenase (NADP+) / methenyltetrahydrofolate cyclohydrolase: M3M39_05405.
* 5,10-Methenyltetrahydrofolate => 5,10-Methylenetetrahydrofolate. 5,10-Methylenetetrahydrofolate + NADP+ <=> 5,10-Methenyltetrahydrofolate + NADPH (R01220, EC 1.5.1.5). Catalysed by methylenetetrahydrofolate dehydrogenase (NADP+) / methenyltetrahydrofolate cyclohydrolase: M3M39_05405.
* 5,10-Methylenetetrahydrofolate => 5-Methyltetrahydrofolate. 5-Methyltetrahydrofolate + NAD+ <=> 5,10-Methylenetetrahydrofolate + NADH + H+ (R07168, EC 1.5.1.54). Catalysed by methylenetetrahydrofolate reductase (NADH): M3M39_00840.

[Modules complete in this genome]
* Phosphate acetyltransferase-acetate kinase pathway, acetyl-CoA => acetate (M00579)
